One subsystem of EMBL GEMs Sphingobacterium wenxiniae DSM 22789, a genome-scale metabolic model of Sphingobacterium wenxiniae DSM 22789: 3 reactions and 1 gene.
The model file names no subsystems; reactions are grouped by the subsystem or pathway that their identifiers have in BiGG, VMH, KEGG or MetaCyc, so a group may be only a fragment of its pathway.

1. AICART2, EC 6.3.4.23
   5-Amino-1-(5-Phospho-D-ribosyl)imidazole-4-carboxamide + ATP + Formate → ADP + 5-Formamido-1-(5-phospho-D-ribosyl)imidazole-4-carboxamide + Phosphate  (cytosol)

2. Deoxyadenosine kinase, EC 2.7.1.76
   ATP + Deoxyadenosine → ADP + DAMP + H+  (cytosol)
   Genes: WP_093363176.1

3. Deoxyguanosine kinase, EC 2.7.1.113, 2.7.1.145, 2.7.1.74
   ATP + Deoxyguanosine → ADP + DGMP + H+  (cytosol)

Subsystem: Purine metabolism